Biotin biosynthesis in Streptomonospora alba

Class: Cofactor biosynthesis. Proteins placed by automatic annotation (unreviewed entries).

Sub-pathway: 7,8-diaminononanoate from 8-amino-7-oxononanoate (SAM route)
Step 1 of 1: adenosylmethionine--8-amino-7-oxononanoate transaminase (EC 2.6.1.62). Genes: bioA (LP52_03150, A0A0C2JFT6)
  (8S)-8-amino-7-oxononanoate + S-adenosyl-L-methionine = S-adenosyl-4-methylsulfanyl-2-oxobutanoate + (7R,8S)-7,8-diammoniononanoate [RHEA:16861]

Sub-pathway: biotin from 7,8-diaminononanoate
Step 2 of 2: biotin synthase (EC 2.8.1.6). Genes: bioB (LP52_13295, A0A0C2JHT9)
  (4R,5S)-dethiobiotin + (sulfur carrier)-SH + 2 reduced [2Fe-2S]-[ferredoxin] + 2 S-adenosyl-L-methionine = (sulfur carrier)-H + biotin + 2 5'-deoxyadenosine + 2 L-methionine + 2 oxidized [2Fe-2S]-[ferredoxin] [RHEA:22060]
